One subsystem of EMBL GEMs Deinococcus ficus DSM 19119, a genome-scale metabolic model of Deinococcus ficus DSM 19119: 10 reactions and 9 genes.
The model file names no subsystems; reactions are grouped by the subsystem or pathway that their identifiers have in BiGG, VMH, KEGG or MetaCyc, so a group may be only a fragment of its pathway.

1. Folate reductase, EC 1.5.1.3
   NADPH + Folate => 7,8-Dihydrofolate + NADP+  (cytosol)
   Genes: WP_027463923.1

2. Glycolaldehyde dehydrogenase, EC 1.2.1.21
   Glycolaldehyde + H2O + NAD+ => Glycolate + 2 H+ + NADH  (cytosol)
   Genes: WP_043778798.1

3. Methylenetetrahydrofolate dehydrogenase (NADP), EC 1.5.1.5
   5,10-Methylenetetrahydrofolate + NADP+ <=> 5,10-Methenyltetrahydrofolate + NADPH  (cytosol)
   Genes: WP_027461852.1 or WP_027462117.1

4. Methenyltetrahydrofolate cyclohydrolase, EC 3.5.4.9
   H2O + 5,10-Methenyltetrahydrofolate <=> 10-Formyltetrahydrofolate + H+  (cytosol)
   Genes: WP_027461852.1 or WP_027462117.1 or WP_027462527.1 or WP_051308006.1

5. Formyltetrahydrofolate deformylase, EC 3.5.1.10
   10-Formyltetrahydrofolate + H2O => Formate + H+ + 5,6,7,8-Tetrahydrofolate  (cytosol)
   Genes: WP_027462983.1

6. Formate-tetrahydrofolate ligase, EC 6.3.4.3
   ATP + Formate + 5,6,7,8-Tetrahydrofolate => 10-Formyltetrahydrofolate + ADP + Phosphate  (cytosol)
   Genes: WP_027462527.1

7. Tetrahydrofolate aminomethyltransferase, EC 2.1.2.10
   H2O + 5,10-Methenyltetrahydrofolate => 5-Formyltetrahydrofolate + H+  (cytosol)
   Genes: WP_081425899.1

8. 5 formethyltetrahydrofolate cyclo ligase, EC 6.3.3.2
   5-Formyltetrahydrofolate + ATP => ADP + 5,10-Methenyltetrahydrofolate + Phosphate  (cytosol)
   Genes: WP_051307755.1

9. 5-Formyltetrahydrofolate, EC 2.1.2.5
   5-Formyltetrahydrofolate + L-Glutamate + H+ => 5,6,7,8-Tetrahydrofolate + N-Formyl-L-glutamate  (cytosol)

10. Methylenetetrahydrofolate dehydrogenase  NAD, EC 1.5.1.15
   5,10-Methylenetetrahydrofolate + NAD+ => 5,10-Methenyltetrahydrofolate + NADH  (cytosol)
   Genes: WP_027462117.1

Subsystem: Folate Metabolism